Pathway: Pentose and glucuronate interconversions - Burkholderia mallei NCTC 10247
KEGG pathway bmaz00040
Organism: Burkholderia mallei NCTC 10247 (Prokaryotes > Bacteria > Betaproteobacteria > Burkholderia)
Projected from a reference pathway through KEGG orthologs, so not all of it need apply to this organism.
Class: Metabolism > Carbohydrate metabolism

## Reactions
  UDP-glucose <=> UDP-glucuronate. UDP-glucose + H2O + 2 NAD+ <=> UDP-glucuronate + 2 NADH + 2 H+ (R00286, EC 1.1.1.22). Catalysed by UDPglucose 6-dehydrogenase: BM44_2785.
  Xylitol <=> D-Xylulose. Xylitol + NAD+ <=> D-Xylulose + NADH + H+ (R01896, EC 1.1.1.9). Catalysed by D-xylulose reductase: BM44_4352.
  D-Xylulose <=> D-Xylulose 5-phosphate. ATP + D-Xylulose <=> ADP + D-Xylulose 5-phosphate (R01639, EC 2.7.1.17). Catalysed by xylulokinase: xylB (BM44_2885), xylB (BM44_4355).
  D-Glucose 1-phosphate => UDP-glucose. UTP + D-Glucose 1-phosphate <=> Diphosphate + UDP-glucose (R00289, EC 2.7.7.9). Catalysed by UTP--glucose-1-phosphate uridylyltransferase: galU (BM44_2323), galU (BM44_3215).
  D-Fructuronate <=> D-Mannonate. D-Mannonate + NAD+ <=> D-Fructuronate + NADH + H+ (R02454, EC 1.1.1.57). Catalysed by fructuronate reductase: BM44_4664.
  D-Mannonate <=> 2-Dehydro-3-deoxy-D-gluconate. D-Mannonate <=> 2-Dehydro-3-deoxy-D-gluconate + H2O (R05606, EC 4.2.1.8). Catalysed by mannonate dehydratase: BM44_4666.
  D-Altronate => 2-Dehydro-3-deoxy-D-gluconate. D-Altronate <=> 2-Dehydro-3-deoxy-D-gluconate + H2O (R01540, EC 4.2.1.7). Catalysed by altronate dehydratase large subunit: BM44_4776.
  L-Gulonate <=> D-Fructuronate. L-Gulonate + NAD+ <=> D-Fructuronate + NADH + H+ (R10848, EC 1.1.1.380). Catalysed by L-gulonate 5-dehydrogenase: BM44_4668.
  D-Xylose => D-Xylonolactone. D-Xylose + NAD+ <=> D-Xylonolactone + NADH + H+ (R01429, EC 1.1.1.175). Catalysed by D-xylose 1-dehydrogenase: BM44_68.
  2,5-Dioxopentanoate => 2-Oxoglutarate. 2,5-Dioxopentanoate + NADP+ + H2O <=> 2-Oxoglutarate + NADPH + H+ (R00264, EC 1.2.1.26). Catalysed by 2,5-dioxopentanoate dehydrogenase: BM44_3624, BM44_4894.
  D-Ribulose 5-phosphate <=> D-Xylulose 5-phosphate (R01529, EC 5.1.3.1). Catalysed by ribulose-phosphate 3-epimerase: rpe (BM44_4076).
  D-Ribulose <=> D-Ribulose 5-phosphate. ATP + D-Ribulose <=> ADP + D-Ribulose 5-phosphate (R01526, EC 2.7.1.16). Catalysed by ribulokinase: BM44_2213.
  D-Ribulose 1-phosphate <=> Glycerone phosphate + Glycolaldehyde (R12696, EC 4.1.2.17). Catalysed by L-fuculose-phosphate aldolase: BM44_2715.
  L-Ribulose <=> L-Ribulose 5-phosphate. ATP + L-Ribulose <=> ADP + L-Ribulose 5-phosphate (R02439, EC 2.7.1.16). Catalysed by ribulokinase: BM44_2213.
  D-Arabitol <=> D-Xylulose. D-Arabitol + NAD+ <=> D-Xylulose + NADH + H+ (R05604, EC 1.1.1.11). Catalysed by D-arabinitol 4-dehydrogenase: BM44_2884.

## Other genes on the map
  BM44_4777: SAF domain protein
